Pyrroloquinoline quinone biosynthesis in Paracoccus sphaerophysae

Class: Cofactor biosynthesis. Proteins placed by automatic annotation (unreviewed entries).

Member: pyrroloquinoline-quinone synthase (EC 1.3.3.11). Genes: pqqC (IC63_10810, A0A099F735)
  6-(2-amino-2-carboxyethyl)-7,8-dioxo-1,2,3,4,7,8-hexahydroquinoline-2,4-dicarboxylate + 3 O2 = pyrroloquinoline quinone + 2 H2O2 + 2 H2O + H(+) [RHEA:10692]
Member: PqqA peptide cyclase (EC 1.21.98.4). Genes: pqqE (IC63_10820, A0A099F5P2)
  [PQQ precursor protein] + S-adenosyl-L-methionine = E-Y cross-linked-[PQQ precursor protein] + 5'-deoxyadenosine + L-methionine + H(+) [RHEA:56836]
Other members. Genes: IC63_10815 (A0A099F6I6), pqqA (IC63_10800, A0A099F712), pqqB (IC63_10805, A0A099F7H7)
